Regulon: GSMUA_Achr11G06340_001 targets
Species: Musa acuminata
Database: PlantRegMap
Method: promoter scan with the factor's binding motif, no further support

Genes with the motif in their promoter (630):
GSMUA_Achr1G06560_001, GSMUA_Achr8G16890_001, GSMUA_Achr10G00290_001, GSMUA_Achr8G09540_001, GSMUA_Achr10G14310_001, GSMUA_Achr6G01720_001, GSMUA_Achr8G03150_001, GSMUA_Achr6G30390_001, GSMUA_Achr9G18290_001, GSMUA_Achr4G23300_001, GSMUA_Achr10G23630_001, GSMUA_Achr1G09180_001, GSMUA_Achr1G04860_001, GSMUA_AchrUn_randomG05100_001, GSMUA_Achr2G00080_001, GSMUA_Achr6G16550_001, GSMUA_Achr4G28870_001, GSMUA_Achr3G20090_001, GSMUA_Achr5G15540_001, GSMUA_Achr9G15980_001, GSMUA_Achr10G05850_001, GSMUA_Achr2G02920_001, GSMUA_Achr1G23830_001, GSMUA_AchrUn_randomG01430_001, GSMUA_Achr6G32900_001,
GSMUA_Achr5G08630_001, GSMUA_Achr8G31140_001, GSMUA_Achr8G04320_001, GSMUA_AchrUn_randomG16020_001, GSMUA_Achr11G13000_001, GSMUA_AchrUn_randomG16470_001, GSMUA_Achr8G31500_001, GSMUA_Achr1G27760_001, GSMUA_Achr8G25880_001, GSMUA_Achr10G26200_001, GSMUA_Achr9G14550_001, GSMUA_Achr4G14050_001, GSMUA_AchrUn_randomG15110_001, GSMUA_Achr10G25450_001, GSMUA_Achr5G17780_001, GSMUA_Achr11G09610_001, GSMUA_Achr11G17600_001, GSMUA_Achr5G12970_001, GSMUA_Achr9G19900_001, GSMUA_Achr7G14780_001, GSMUA_Achr4G23020_001, GSMUA_Achr8G09520_001, GSMUA_Achr11G10490_001, GSMUA_Achr5G24420_001, GSMUA_Achr9G30820_001,
GSMUA_Achr10G01340_001, GSMUA_Achr7G10670_001, GSMUA_Achr7G25390_001, GSMUA_Achr7G05370_001, GSMUA_Achr1G25070_001, GSMUA_Achr7G21650_001, GSMUA_AchrUn_randomG23160_001, GSMUA_Achr9G30500_001, GSMUA_Achr3G27090_001, GSMUA_Achr1G26020_001, GSMUA_Achr1G25790_001, GSMUA_Achr3G09090_001, GSMUA_Achr6G30290_001, GSMUA_Achr7G14100_001, GSMUA_Achr3G12680_001, GSMUA_Achr8G27100_001, GSMUA_Achr9G27300_001, GSMUA_Achr9G19190_001, GSMUA_AchrUn_randomG13400_001, GSMUA_Achr7G26070_001, GSMUA_Achr9G12560_001, GSMUA_Achr1G24170_001, GSMUA_Achr8G28600_001, GSMUA_Achr1G21690_001, GSMUA_AchrUn_randomG27270_001,
GSMUA_Achr10G24500_001, GSMUA_Achr4G02760_001, GSMUA_Achr1G13800_001, GSMUA_Achr1G21980_001, GSMUA_Achr6G05230_001, GSMUA_Achr2G14220_001, GSMUA_Achr8G13030_001, GSMUA_Achr8G32210_001, GSMUA_Achr7G20370_001, GSMUA_AchrUn_randomG28550_001, GSMUA_AchrUn_randomG15430_001, GSMUA_Achr6G31520_001, GSMUA_Achr5G14850_001, GSMUA_Achr10G16650_001, GSMUA_Achr11G23740_001, GSMUA_Achr9G29900_001, GSMUA_Achr6G02860_001, GSMUA_AchrUn_randomG25990_001, GSMUA_Achr8G09410_001, GSMUA_Achr7G20870_001, GSMUA_AchrUn_randomG00950_001, GSMUA_Achr9G20220_001, GSMUA_Achr8G18460_001, GSMUA_Achr5G14860_001, GSMUA_Achr8G04640_001,
GSMUA_Achr6G30100_001, GSMUA_Achr7G01280_001, GSMUA_Achr11G23630_001, GSMUA_Achr5G21600_001, GSMUA_Achr11G26692_001, GSMUA_Achr7G07230_001, GSMUA_Achr11G11740_001, GSMUA_Achr6G29840_001, GSMUA_Achr11G18400_001, GSMUA_Achr2G13460_001, GSMUA_Achr10G06850_001, GSMUA_Achr5G24262_001, GSMUA_Achr10G27140_001, GSMUA_Achr5G06720_001, GSMUA_Achr7G03380_001, GSMUA_Achr7G09700_001, GSMUA_Achr11G19110_001, GSMUA_Achr3G10120_001, GSMUA_Achr10G17990_001, GSMUA_Achr1G02250_001, GSMUA_Achr7G19800_001, GSMUA_Achr1G24160_001, GSMUA_Achr3G27480_001, GSMUA_Achr4G15010_001, GSMUA_Achr3G06340_001,
GSMUA_Achr11G23650_001, GSMUA_Achr4G16520_001, GSMUA_Achr7G10200_001, GSMUA_Achr8G15200_001, GSMUA_Achr4G22530_001, GSMUA_Achr8G31330_001, GSMUA_Achr9G28260_001, GSMUA_Achr4G14230_001, GSMUA_Achr9G11960_001, GSMUA_Achr6G23120_001, GSMUA_Achr5G12130_001, GSMUA_Achr10G25020_001, GSMUA_Achr1G09390_001, GSMUA_Achr2G15950_001, GSMUA_Achr8G10670_001, GSMUA_Achr3G20870_001, GSMUA_Achr4G00740_001, GSMUA_Achr4G10080_001, GSMUA_Achr4G05340_001, GSMUA_Achr9G15060_001, GSMUA_Achr6G06650_001, GSMUA_Achr4G23490_001, GSMUA_Achr10G12280_001, GSMUA_Achr11G07470_001, GSMUA_Achr3G07110_001,
GSMUA_Achr1G06710_001, GSMUA_Achr10G18960_001, GSMUA_Achr6G03230_001, GSMUA_AchrUn_randomG17970_001, GSMUA_Achr9G22970_001, GSMUA_Achr3G12530_001, GSMUA_Achr9G19430_001, GSMUA_Achr6G19760_001, GSMUA_Achr2G22340_001, GSMUA_Achr9G04540_001, GSMUA_Achr8G14230_001, GSMUA_Achr10G29910_001, GSMUA_Achr1G04620_001, GSMUA_Achr10G07340_001, GSMUA_Achr8G14340_001, GSMUA_Achr1G11770_001, GSMUA_Achr11G17660_001, GSMUA_Achr6G23560_001, GSMUA_Achr2G16050_001, GSMUA_Achr5G23310_001, GSMUA_Achr2G01530_001, GSMUA_Achr9G03470_001, GSMUA_Achr6G32620_001, GSMUA_Achr1G10270_001, GSMUA_Achr8G34360_001,
GSMUA_Achr6G35710_001, GSMUA_Achr8G00810_001, GSMUA_AchrUn_randomG20910_001, GSMUA_Achr8G15870_001, GSMUA_Achr7G08130_001, GSMUA_Achr9G03930_001, GSMUA_Achr1G14010_001, GSMUA_AchrUn_randomG25130_001, GSMUA_Achr10G10650_001, GSMUA_Achr1G19410_001, GSMUA_Achr9G03460_001, GSMUA_Achr2G08850_001, GSMUA_Achr11G19000_001, GSMUA_Achr10G05180_001, GSMUA_Achr6G27590_001, GSMUA_AchrUn_randomG17900_001, GSMUA_Achr5G24190_001, GSMUA_Achr4G13470_001, GSMUA_AchrUn_randomG12590_001, GSMUA_Achr9G03660_001, GSMUA_Achr2G09970_001, GSMUA_Achr8G12460_001, GSMUA_Achr10G22520_001, GSMUA_Achr10G30870_001, GSMUA_Achr9G13700_001,
GSMUA_Achr6G08150_001, GSMUA_Achr3G04250_001, GSMUA_AchrUn_randomG21950_001, GSMUA_Achr10G22770_001, GSMUA_Achr1G18310_001, GSMUA_Achr2G17850_001, GSMUA_Achr6G12660_001, GSMUA_Achr1G21480_001, GSMUA_Achr6G11110_001, GSMUA_Achr11G17252_001, GSMUA_Achr6G16300_001, GSMUA_Achr8G29240_001, GSMUA_Achr1G23750_001, GSMUA_Achr8G22970_001, GSMUA_Achr4G11280_001, GSMUA_Achr9G05190_001, GSMUA_Achr9G23170_001, GSMUA_AchrUn_randomG14620_001, GSMUA_Achr6G31220_001, GSMUA_Achr11G16040_001, GSMUA_Achr5G14520_001, GSMUA_Achr6G22620_001, GSMUA_Achr2G09770_001, GSMUA_Achr1G00420_001, GSMUA_Achr1G00330_001,
GSMUA_Achr7G06700_001, GSMUA_Achr10G12710_001, GSMUA_Achr5G11610_001, GSMUA_Achr4G12600_001, GSMUA_Achr5G20660_001, GSMUA_Achr3G10970_001, GSMUA_Achr4G16770_001, GSMUA_Achr1G16160_001, GSMUA_Achr1G19400_001, GSMUA_Achr3G07260_001, GSMUA_Achr7G00410_001, GSMUA_AchrUn_randomG06010_001, GSMUA_Achr2G12320_001, GSMUA_Achr9G27410_001, GSMUA_Achr3G25370_001, GSMUA_Achr7G10750_001, GSMUA_Achr7G03180_001, GSMUA_Achr9G30260_001, GSMUA_Achr7G26820_001, GSMUA_Achr7G16540_001, GSMUA_Achr8G18800_001, GSMUA_Achr10G19080_001, GSMUA_Achr9G03330_001, GSMUA_AchrUn_randomG28430_001, GSMUA_Achr4G26330_001,
GSMUA_Achr1G11820_001, GSMUA_Achr4G23030_001, GSMUA_Achr11G17140_001, GSMUA_Achr5G23740_001, GSMUA_Achr6G34910_001, GSMUA_Achr9G18950_001, GSMUA_Achr5G06580_001, GSMUA_Achr5G24780_001, GSMUA_Achr4G14550_001, GSMUA_Achr9G26730_001, GSMUA_Achr11G22950_001, GSMUA_Achr5G17430_001, GSMUA_Achr11G24770_001, GSMUA_Achr10G00470_001, GSMUA_Achr3G01040_001, GSMUA_Achr8G18260_001, GSMUA_Achr9G02160_001, GSMUA_Achr11G18390_001, GSMUA_Achr10G22570_001, GSMUA_Achr4G11530_001, GSMUA_Achr5G09110_001, GSMUA_Achr6G33950_001, GSMUA_Achr11G04400_001, GSMUA_Achr10G12140_001, GSMUA_Achr6G24560_001,
GSMUA_Achr6G07982_001, GSMUA_Achr6G17300_001, GSMUA_Achr2G21470_001, GSMUA_Achr5G26880_001, GSMUA_Achr4G11650_001, GSMUA_Achr8G18270_001, GSMUA_AchrUn_randomG27180_001, GSMUA_Achr7G18800_001, GSMUA_Achr5G00120_001, GSMUA_Achr2G11710_001, GSMUA_Achr4G13560_001, GSMUA_Achr2G00010_001, GSMUA_Achr9G09820_001, GSMUA_Achr8G17350_001, GSMUA_Achr6G25360_001, GSMUA_Achr4G30450_001, GSMUA_Achr5G13880_001, GSMUA_Achr10G13370_001, GSMUA_Achr10G03820_001, GSMUA_Achr11G11440_001, GSMUA_Achr5G10850_001, GSMUA_Achr7G23170_001, GSMUA_Achr5G25510_001, GSMUA_Achr9G29990_001, GSMUA_Achr6G14810_001,
GSMUA_Achr6G13950_001, GSMUA_AchrUn_randomG06400_001, GSMUA_Achr11G09480_001, GSMUA_Achr3G29100_001, GSMUA_Achr5G20840_001, GSMUA_Achr3G10060_001, GSMUA_Achr8G13810_001, GSMUA_Achr7G23500_001, GSMUA_Achr9G28050_001, GSMUA_Achr1G06793_001, GSMUA_Achr7G10860_001, GSMUA_Achr6G26730_001, GSMUA_Achr7G07250_001, GSMUA_Achr5G21290_001, GSMUA_Achr6G16900_001, GSMUA_Achr6G03620_001, GSMUA_Achr5G23680_001, GSMUA_AchrUn_randomG18000_001, GSMUA_Achr9G17250_001, GSMUA_Achr9G13870_001, GSMUA_Achr7G25780_001, GSMUA_Achr3G18090_001, GSMUA_Achr3G17070_001, GSMUA_Achr5G13830_001, GSMUA_Achr1G08380_001,
GSMUA_Achr5G10980_001, GSMUA_Achr6G06030_001, GSMUA_Achr3G02480_001, GSMUA_AchrUn_randomG09192_001, GSMUA_Achr1G17020_001, GSMUA_Achr6G06710_001, GSMUA_Achr2G00090_001, GSMUA_AchrUn_randomG27830_001, GSMUA_Achr3G23050_001, GSMUA_Achr8G16010_001, GSMUA_Achr11G23610_001, GSMUA_AchrUn_randomG24752_001, GSMUA_Achr8G12190_001, GSMUA_Achr10G06970_001, GSMUA_Achr5G26890_001, GSMUA_AchrUn_randomG26940_001, GSMUA_Achr8G14030_001, GSMUA_Achr11G09360_001, GSMUA_Achr1G22610_001, GSMUA_Achr5G00210_001, GSMUA_Achr9G21990_001, GSMUA_AchrUn_randomG26450_001, GSMUA_Achr9G04180_001, GSMUA_Achr4G02440_001, GSMUA_Achr7G07220_001,
GSMUA_Achr6G08370_001, GSMUA_Achr3G18610_001, GSMUA_Achr1G05150_001, GSMUA_Achr9G00730_001, GSMUA_Achr5G15550_001, GSMUA_Achr7G01000_001, GSMUA_Achr10G13220_001, GSMUA_Achr6G05970_001, GSMUA_Achr9G17030_001, GSMUA_Achr6G23430_001, GSMUA_Achr8G06580_001, GSMUA_AchrUn_randomG05090_001, GSMUA_AchrUn_randomG05250_001, GSMUA_Achr6G22580_001, GSMUA_Achr6G34970_001, GSMUA_Achr5G24830_001, GSMUA_Achr4G01890_001, GSMUA_Achr6G03000_001, GSMUA_Achr6G33370_001, GSMUA_Achr11G26570_001, GSMUA_Achr5G19870_001, GSMUA_Achr9G10010_001, GSMUA_Achr7G22380_001, GSMUA_AchrUn_randomG05632_001, GSMUA_Achr9G21930_001,
GSMUA_Achr4G16410_001, GSMUA_Achr7G18590_001, GSMUA_Achr8G27090_001, GSMUA_Achr9G16140_001, GSMUA_Achr5G13840_001, GSMUA_Achr2G08820_001, GSMUA_AchrUn_randomG17980_001, GSMUA_Achr1G26550_001, GSMUA_Achr4G15340_001, GSMUA_Achr5G24820_001, GSMUA_Achr6G07860_001, GSMUA_Achr6G33500_001, GSMUA_Achr7G16110_001, GSMUA_Achr6G25630_001, GSMUA_Achr8G25400_001, GSMUA_Achr1G10260_001, GSMUA_Achr5G13270_001, GSMUA_Achr7G08860_001, GSMUA_Achr8G17630_001, GSMUA_Achr8G06560_001, GSMUA_Achr2G20320_001, GSMUA_Achr2G14130_001, GSMUA_AchrUn_randomG08580_001, GSMUA_Achr5G26800_001, GSMUA_Achr5G09640_001,
GSMUA_Achr4G06060_001, GSMUA_Achr6G33480_001, GSMUA_Achr11G08460_001, GSMUA_Achr5G24410_001, GSMUA_Achr6G33490_001, GSMUA_Achr1G25810_001, GSMUA_Achr8G31110_001, GSMUA_AchrUn_randomG03920_001, GSMUA_Achr3G07970_001, GSMUA_Achr11G17850_001, GSMUA_Achr9G07800_001, GSMUA_Achr11G12530_001, GSMUA_Achr4G21170_001, GSMUA_Achr11G19840_001, GSMUA_Achr11G21420_001, GSMUA_Achr4G09430_001, GSMUA_Achr1G26620_001, GSMUA_Achr9G29950_001, GSMUA_Achr5G27320_001, GSMUA_Achr6G30940_001, GSMUA_Achr7G11550_001, GSMUA_Achr2G02860_001, GSMUA_Achr1G22320_001, GSMUA_Achr9G04480_001, GSMUA_Achr4G11290_001,
GSMUA_Achr1G04520_001, GSMUA_Achr4G15582_001, GSMUA_Achr3G02470_001, GSMUA_Achr3G32360_001, GSMUA_AchrUn_randomG08480_001, GSMUA_Achr11G09210_001, GSMUA_Achr5G21420_001, GSMUA_Achr9G15000_001, GSMUA_Achr4G15610_001, GSMUA_Achr5G21210_001, GSMUA_Achr7G01320_001, GSMUA_Achr1G18160_001, GSMUA_Achr9G26860_001, GSMUA_Achr3G17600_001, GSMUA_Achr8G19620_001, GSMUA_Achr3G20640_001, GSMUA_Achr2G11270_001, GSMUA_Achr7G22640_001, GSMUA_Achr5G04040_001, GSMUA_Achr3G07980_001, GSMUA_Achr6G12850_001, GSMUA_AchrUn_randomG07870_001, GSMUA_Achr4G24030_001, GSMUA_Achr4G21210_001, GSMUA_Achr4G27620_001,
GSMUA_Achr3G18880_001, GSMUA_Achr1G06792_001, GSMUA_Achr7G08650_001, GSMUA_Achr7G08770_001, GSMUA_Achr3G20720_001, GSMUA_Achr3G30780_001, GSMUA_Achr10G15360_001, GSMUA_Achr1G04670_001, GSMUA_Achr5G29450_001, GSMUA_Achr10G12890_001, GSMUA_AchrUn_randomG19880_001, GSMUA_Achr10G00440_001, GSMUA_Achr10G08412_001, GSMUA_AchrUn_randomG09210_001, GSMUA_Achr6G36350_001, GSMUA_Achr8G15010_001, GSMUA_Achr6G26310_001, GSMUA_Achr11G13360_001, GSMUA_Achr2G19860_001, GSMUA_Achr3G02950_001, GSMUA_Achr9G26650_001, GSMUA_Achr7G25680_001, GSMUA_Achr4G16170_001, GSMUA_Achr5G13600_001, GSMUA_Achr1G13470_001,
GSMUA_Achr8G13580_001, GSMUA_Achr5G08820_001, GSMUA_AchrUn_randomG10760_001, GSMUA_Achr1G13110_001, GSMUA_Achr11G21900_001, GSMUA_Achr2G08240_001, GSMUA_Achr4G31630_001, GSMUA_Achr8G19590_001, GSMUA_Achr10G23140_001, GSMUA_Achr6G05330_001, GSMUA_AchrUn_randomG28960_001, GSMUA_Achr5G23450_001, GSMUA_Achr11G14962_001, GSMUA_Achr6G28090_001, GSMUA_Achr8G12930_001, GSMUA_Achr6G09390_001, GSMUA_Achr11G03390_001, GSMUA_Achr10G06400_001, GSMUA_Achr4G05420_001, GSMUA_Achr5G29290_001, GSMUA_Achr6G12310_001, GSMUA_Achr10G26310_001, GSMUA_Achr9G13490_001, GSMUA_Achr4G11620_001, GSMUA_AchrUn_randomG03740_001,
GSMUA_Achr6G34880_001, GSMUA_Achr1G14750_001, GSMUA_Achr8G18300_001, GSMUA_AchrUn_randomG27160_001, GSMUA_Achr6G29170_001, GSMUA_AchrUn_randomG02100_001, GSMUA_Achr2G08420_001, GSMUA_Achr5G05920_001, GSMUA_Achr5G13760_001, GSMUA_Achr8G03830_001, GSMUA_Achr7G21520_001, GSMUA_Achr10G21700_001, GSMUA_Achr3G14460_001, GSMUA_Achr1G23360_001, GSMUA_Achr3G10650_001, GSMUA_Achr8G03160_001, GSMUA_Achr8G10850_001, GSMUA_Achr11G06760_001, GSMUA_AchrUn_randomG27710_001, GSMUA_Achr6G11620_001, GSMUA_Achr5G11360_001, GSMUA_Achr3G05350_001, GSMUA_Achr4G25770_001, GSMUA_Achr10G06640_001, GSMUA_Achr6G27290_001,
GSMUA_Achr11G05650_001, GSMUA_Achr5G00840_001, GSMUA_Achr7G07290_001, GSMUA_Achr11G18990_001, GSMUA_Achr4G20220_001, GSMUA_Achr9G01220_001, GSMUA_Achr4G11320_001, GSMUA_Achr6G24250_001, GSMUA_AchrUn_randomG17990_001, GSMUA_Achr5G08070_001, GSMUA_Achr8G00860_001, GSMUA_Achr6G35630_001, GSMUA_Achr1G14670_001, GSMUA_Achr8G21470_001, GSMUA_Achr11G24450_001, GSMUA_Achr10G29470_001, GSMUA_Achr9G29540_001, GSMUA_Achr7G18090_001, GSMUA_Achr4G01272_001, GSMUA_Achr2G21900_001, GSMUA_Achr7G16160_001, GSMUA_Achr1G24630_001, GSMUA_Achr8G07930_001, GSMUA_Achr4G18640_001, GSMUA_Achr2G01330_001,
GSMUA_Achr7G11210_001, GSMUA_Achr9G09742_001, GSMUA_Achr6G10850_001, GSMUA_Achr4G17970_001, GSMUA_Achr6G12590_001, GSMUA_Achr8G17340_001, GSMUA_Achr1G23970_001, GSMUA_Achr1G02420_001, GSMUA_Achr1G02100_001, GSMUA_Achr3G09700_001, GSMUA_Achr8G31450_001, GSMUA_Achr3G09300_001, GSMUA_Achr11G24650_001, GSMUA_Achr10G00500_001, GSMUA_Achr2G20860_001, GSMUA_Achr7G25740_001, GSMUA_Achr2G22640_001, GSMUA_Achr7G17390_001, GSMUA_Achr1G03470_001, GSMUA_Achr4G31230_001, GSMUA_Achr1G22230_001, GSMUA_AchrUn_randomG01400_001, GSMUA_Achr10G04860_001, GSMUA_Achr8G07482_001, GSMUA_Achr11G06750_001,
GSMUA_Achr5G22360_001, GSMUA_Achr3G18150_001, GSMUA_Achr6G08410_001, GSMUA_Achr5G09040_001, GSMUA_Achr11G18470_001, GSMUA_Achr3G09310_001, GSMUA_Achr5G24810_001, GSMUA_Achr11G21660_001, GSMUA_Achr11G13820_001, GSMUA_Achr3G12260_001, GSMUA_Achr10G13360_001, GSMUA_Achr10G17500_001, GSMUA_Achr7G27650_001, GSMUA_Achr7G05870_001, GSMUA_Achr9G14650_001, GSMUA_Achr8G11490_001, GSMUA_Achr8G02820_001, GSMUA_Achr7G12130_001, GSMUA_Achr6G07300_001, GSMUA_Achr10G23250_001, GSMUA_Achr7G07390_001, GSMUA_Achr5G22090_001, GSMUA_Achr7G24830_001, GSMUA_Achr3G26370_001, GSMUA_Achr7G12580_001,
GSMUA_Achr1G17920_001, GSMUA_Achr4G03170_001, GSMUA_Achr3G28270_001, GSMUA_AchrUn_randomG16710_001, GSMUA_Achr10G02030_001, GSMUA_Achr11G24960_001, GSMUA_Achr8G11970_001, GSMUA_Achr11G07170_001, GSMUA_Achr1G27600_001, GSMUA_Achr5G24430_001, GSMUA_Achr4G18020_001, GSMUA_Achr10G03383_001, GSMUA_Achr10G21150_001, GSMUA_AchrUn_randomG15410_001, GSMUA_Achr4G24340_001, GSMUA_AchrUn_randomG05610_001, GSMUA_Achr3G24640_001, GSMUA_AchrUn_randomG18100_001, GSMUA_AchrUn_randomG00520_001, GSMUA_Achr1G27200_001, GSMUA_Achr6G09870_001, GSMUA_Achr9G19780_001, GSMUA_Achr6G18590_001, GSMUA_Achr3G05300_001, GSMUA_Achr8G32530_001,
GSMUA_Achr11G08810_001, GSMUA_Achr3G10720_001, GSMUA_Achr4G08540_001, GSMUA_Achr6G31670_001, GSMUA_Achr6G35190_001
